Lipid IV(A) biosynthesis in Brucella tritici

Class: Glycolipid biosynthesis. Proteins placed by automatic annotation (unreviewed entries).

Sub-pathway: lipid IV(A) from (3R)-3-hydroxytetradecanoyl-[acyl-carrier-protein] and UDP-N-acetyl-alpha-D-glucosamine
Step 1 of 6: acyl-[acyl-carrier-protein]--UDP-N-acetylglucosamine O-acyltransferase (EC 2.3.1.129). Genes: lpxA (F9K91_23035, A0A7X6FQQ0)
  a (3R)-hydroxyacyl-[ACP] + UDP-N-acetyl-alpha-D-glucosamine = a UDP-3-O-[(3R)-3-hydroxyacyl]-N-acetyl-alpha-D-glucosamine + holo-[ACP] [RHEA:67812]
Step 2 of 6: UDP-3-O-acyl-N-acetylglucosamine deacetylase (EC 3.5.1.108). Genes: lpxC (F9K91_12125, A0A6L3YS33)
  a UDP-3-O-[(3R)-3-hydroxyacyl]-N-acetyl-alpha-D-glucosamine + H2O = a UDP-3-O-[(3R)-3-hydroxyacyl]-alpha-D-glucosamine + acetate [RHEA:67816]
Step 6 of 6: tetraacyldisaccharide 4'-kinase (EC 2.7.1.130). Genes: lpxK (F9K91_00440, A0A833CRV4)
  a lipid A disaccharide + ATP = a lipid IVA + ADP + H(+) [RHEA:67840]
